superpathway of polyamine biosynthesis II

Organism: Zea mays CML322
Source: MaizeGDB_E2P2_CML322 E2P2 pathway table (computationally predicted pathway/genome database)

Identifier: POLYAMINSYN3-PWY
Synonyms: polyamn
Pathway class: Amide, Amidine, Amine, and Polyamine Biosynthesis
Sub-pathways: spermidine biosynthesis I; putrescine biosynthesis III; putrescine biosynthesis II
Evidence in the reference record: computational

Summary (from the reference record of this pathway):
The polyamines (the most common of which are putrescine, spermidine, and spermine) are a group of positively charged organic polycations that are involved in many biological processes, including binding to nucleic acids, stabilizing membranes, and stimulating several enzymes [PMID 3157043, 4873311, 1409623, 2185470]. While it is clear that polyamines are essential for normal cell growth, we still do not fully understand their specific molecular functions in vivo [PMID 3157043]. putrescine and spermidine are found in all life forms, and spermine is found mostly in eukaryotes. In plants, the biosynthesis of polyamines proceeds through N-carbamoylputrescine. The enzyme involved in reaction from N-carbamoylputrescine to putrescine has recently been described [PMID 12435743].

Reactions in order:
[putrescine biosynthesis II]
1. L-arginine + H+ => agmatine + CO2 (EC 4.1.1.19; ARGDECARBOX-RXN; location: periplasm (sensu Gram-negative Bacteria), cytosol)
   enzyme: arginine decarboxylase, encoded by Zm00025ab066050, Zm00025ab192520, Zm00025ab371450, Zm00025ab392580, Zm00025ab410230, Zm00025ab410240, Zm00025ab436150
2. H2O + agmatine => ammonium + N-carbamoylputrescine (EC 3.5.3.12; AGMATINE-DEIMINASE-RXN)
   enzyme: agmatine deiminase, encoded by Zm00025ab441570
3. 2 H+ + N-carbamoylputrescine + H2O => putrescine + CO2 + ammonium (EC 3.5.1.53; N-CARBAMOYLPUTRESCINE-AMIDASE-RXN)
   enzyme: N-carbamoylputrescine amidase, encoded by Zm00025ab252700
[putrescine biosynthesis III]
4. H2O + L-arginine => urea + L-ornithine (EC 3.5.3.1; ARGINASE-RXN)
   enzyme: arginase, encoded by Zm00025ab435590
5. L-ornithine + H+ => putrescine + CO2 (EC 4.1.1.17; ORNDECARBOX-RXN)
   enzyme: ornithine decarboxylase, encoded by Zm00025ab117440, Zm00025ab331990, Zm00025ab343980
[spermidine biosynthesis I]
6. S-adenosyl-L-methionine + H+ => S-adenosyl 3-(methylsulfanyl)propylamine + CO2 (EC 4.1.1.50; SAMDECARB-RXN)
   enzyme: adenosylmethionine decarboxylase, encoded by Zm00025ab080560, Zm00025ab104600, Zm00025ab191680, Zm00025ab325300, Zm00025ab325360, Zm00025ab442820
7. putrescine + S-adenosyl 3-(methylsulfanyl)propylamine => H+ + spermidine + S-methyl-5'-thioadenosine (EC 2.5.1.16; SPERMIDINESYN-RXN)
   enzyme: spermidine synthase, encoded by Zm00025ab098010, Zm00025ab212170, Zm00025ab239090, Zm00025ab271270, Zm00025ab316690
8. spermidine + S-adenosyl 3-(methylsulfanyl)propylamine => H+ + spermine + S-methyl-5'-thioadenosine (EC 2.5.1.22; SPERMINE-SYNTHASE-RXN)
   enzyme: spermine synthase, encoded by Zm00025ab212170, Zm00025ab239090, Zm00025ab397800

Genes (25): Zm00025ab066050, Zm00025ab192520, Zm00025ab371450, Zm00025ab392580, Zm00025ab410230, Zm00025ab410240, Zm00025ab436150, Zm00025ab441570, Zm00025ab252700, Zm00025ab435590, Zm00025ab117440, Zm00025ab331990, Zm00025ab343980, Zm00025ab080560, Zm00025ab104600, Zm00025ab191680, Zm00025ab325300, Zm00025ab325360, Zm00025ab442820, Zm00025ab098010, Zm00025ab212170, Zm00025ab239090, Zm00025ab271270, Zm00025ab316690, Zm00025ab397800
